Thiamine metabolism - Chromobacterium vaccinii
KEGG pathway cvc00730
Organism: Chromobacterium vaccinii (Prokaryotes > Bacteria > Betaproteobacteria > Chromobacterium)
Genes are placed on KEGG's reference pathway by orthology. The organism may not use every step.
Only part of this genome's gene assignments is listed here.
Class: Metabolism > Metabolism of cofactors and vitamins

[Thiamine biosynthesis, prokaryotes, AIR (+ DXP/tyrosine) => TMP/TPP (module M00127, partly present)]
Step 1: Sulfur-carrier protein => Adenylyl-[sulfur-carrier protein]. Reaction R07459.
Step 2: Adenylyl-[sulfur-carrier protein] => Thiocarboxy-[sulfur-carrier protein]. Reaction R07461.
Step 3: New starting compound: L-Tyrosine => Iminoglycine. Reaction R10246.
Step 4: 1-Deoxy-D-xylulose 5-phosphate + Iminoglycine + Thiocarboxy-[sulfur-carrier protein] => 2-[(2R,5Z)-2-Carboxy-4-methylthiazol-5(2H)-ylidene]ethyl phosphate. 1-Deoxy-D-xylulose 5-phosphate + Iminoglycine + Thiocarboxy-[sulfur-carrier protein] <=> 2-[(2R,5Z)-2-Carboxy-4-methylthiazol-5(2H)-ylidene]ethyl phosphate + Sulfur-carrier protein + 2 H2O (R10247, EC 2.8.1.10). Catalysed by thiazole synthase: BKX93_09655.
Step 5: 2-[(2R,5Z)-2-Carboxy-4-methylthiazol-5(2H)-ylidene]ethyl phosphate => 2-(2-Carboxy-4-methylthiazol-5-yl)ethyl phosphate. Reaction R09977.
Step 6: New starting compound: Aminoimidazole ribotide => 4-Amino-2-methyl-5-(phosphooxymethyl)pyrimidine. Aminoimidazole ribotide + S-Adenosyl-L-methionine <=> 4-Amino-2-methyl-5-(phosphooxymethyl)pyrimidine + 5'-Deoxyadenosine + L-Methionine + Formate + CO (R03472, EC 4.1.99.17). Catalysed by phosphomethylpyrimidine synthase: BKX93_14240.
Step 7: 4-Amino-2-methyl-5-(phosphooxymethyl)pyrimidine => 4-Amino-5-hydroxymethyl-2-methylpyrimidine diphosphate. ATP + 4-Amino-2-methyl-5-(phosphooxymethyl)pyrimidine <=> ADP + 4-Amino-5-hydroxymethyl-2-methylpyrimidine diphosphate (R04509, EC 2.7.4.7). Catalysed by hydroxymethylpyrimidine/phosphomethylpyrimidine kinase: BKX93_14675.
Step 8: 4-Amino-5-hydroxymethyl-2-methylpyrimidine diphosphate + 2-(2-Carboxy-4-methylthiazol-5-yl)ethyl phosphate => Thiamin monophosphate. 4-Amino-5-hydroxymethyl-2-methylpyrimidine diphosphate + 2-(2-Carboxy-4-methylthiazol-5-yl)ethyl phosphate <=> Thiamin monophosphate + Diphosphate + CO2 (R10712, EC 2.5.1.3). Catalysed by thiamine-phosphate pyrophosphorylase: BKX93_14680.
Step 9: Thiamin monophosphate => Thiamin diphosphate. ATP + Thiamin monophosphate <=> ADP + Thiamin diphosphate (R00617, EC 2.7.4.16). Catalysed by thiamine-monophosphate kinase: BKX93_02525.

[Thiamine salvage pathway, HMP/HET => TMP (module M00899, partly present)]
Step 1: 5-(2-Hydroxyethyl)-4-methylthiazole => 4-Methyl-5-(2-phosphooxyethyl)thiazole. Reaction R04448.
Step 2: New starting compound: 4-Amino-5-hydroxymethyl-2-methylpyrimidine => 4-Amino-2-methyl-5-(phosphooxymethyl)pyrimidine. ATP + 4-Amino-5-hydroxymethyl-2-methylpyrimidine <=> ADP + 4-Amino-2-methyl-5-(phosphooxymethyl)pyrimidine (R03471, EC 2.7.1.49). Catalysed by hydroxymethylpyrimidine/phosphomethylpyrimidine kinase: BKX93_14675.
Step 3: 4-Amino-2-methyl-5-(phosphooxymethyl)pyrimidine => 4-Amino-5-hydroxymethyl-2-methylpyrimidine diphosphate. Reaction R04509 (BKX93_14675), as in step 7 of module M00127.
Step 4: 4-Amino-5-hydroxymethyl-2-methylpyrimidine diphosphate + 4-Methyl-5-(2-phosphooxyethyl)thiazole => Thiamin monophosphate. 4-Amino-5-hydroxymethyl-2-methylpyrimidine diphosphate + 4-Methyl-5-(2-phosphooxyethyl)thiazole <=> Diphosphate + Thiamin monophosphate (R03223, EC 2.5.1.3). Catalysed by thiamine-phosphate pyrophosphorylase: BKX93_14680.

[Further reactions]
- Thiamin monophosphate => Thiamine. Thiamin monophosphate + H2O <=> Thiamine + Orthophosphate (R02135, EC 3.1.3.1, 3.1.3.100). Catalysed by alkaline phosphatase: BKX93_20740, BKX93_20745; ribosome biogenesis GTPase / thiamine phosphate phosphatase: BKX93_00635, BKX93_02385.
- Thiamin diphosphate => Thiamin monophosphate. Thiamin diphosphate + H2O <=> Thiamin monophosphate + Orthophosphate (R00615, EC 3.6.1.-). Catalysed by ribosome biogenesis GTPase / thiamine phosphate phosphatase: BKX93_00635, BKX93_02385.
- Thiamin diphosphate => Thiamin triphosphate. Thiamin diphosphate + ADP <=> Thiamin triphosphate + AMP (R11319, EC 2.7.4.3). Catalysed by adenylate kinase: BKX93_07445.
- D-Glyceraldehyde 3-phosphate + Pyruvate => 1-Deoxy-D-xylulose 5-phosphate. Pyruvate + D-Glyceraldehyde 3-phosphate <=> 1-Deoxy-D-xylulose 5-phosphate + CO2 (R05636, EC 2.2.1.7). Catalysed by 1-deoxy-D-xylulose-5-phosphate synthase: BKX93_04005.
- [Enzyme]-cysteine + L-Cysteine => [Enzyme]-S-sulfanylcysteine. [Enzyme]-cysteine + L-Cysteine <=> [Enzyme]-S-sulfanylcysteine + L-Alanine (R07460, EC 2.8.1.7). Catalysed by cysteine desulfurase: BKX93_18530.
